A KEGG organism pathway
Organism: Nicotiana tabacum (common tobacco) (Eukaryotes > Plants > Eudicots > Nightshade family)
Derived from the reference map by orthology, which does not show that the pathway is active here.

Genes:
- 107759736: ubiquitin-ribosomal protein eL40 fusion protein [K02927]
- 107767854: ubiquitin-ribosomal protein eL40 fusion protein [K02927]
- 107768133: ubiquitin-ribosomal protein eL40 fusion protein-like [K02927]
- 107770051: ubiquitin-ribosomal protein eL40 fusion protein [K02927]
- 107790892: ubiquitin-ribosomal protein eL40 fusion protein [K02927]
- 107799554: ubiquitin-ribosomal protein eL40 fusion protein [K02927]
- 107802689: ubiquitin-ribosomal protein eL40 fusion protein isoform X1 [K02927]
- 107818806: ubiquitin-ribosomal protein eL40 fusion protein [K02927]
- 107826192: ubiquitin-ribosomal protein eL40 fusion protein [K02927]
- 107789593: ubiquitin-40S ribosomal protein S27a [K02977]
- 107799069: ubiquitin-40S ribosomal protein S27a-like [K02977]
- 107810474: ubiquitin-40S ribosomal protein S27a-like [K02977]
- 107813709: ubiquitin-40S ribosomal protein S27a-like [K02977]
- UBQ2 (107821919): ubiquitin-40S ribosomal protein S27a-like [K02977]
- 107824038: ubiquitin-40S ribosomal protein S27a [K02977]
- TUQG3 (107825355): ubiquitin-40S ribosomal protein S27a [K02977]
- SKP1 (107761682): SKP1-like protein 1A [K03094]
- 107764019: SKP1-like protein 1B [K03094]
- 107766968: SKP1-like protein 11 [K03094]
- 107768666: SKP1-like protein 12 [K03094]
- 107768668: SKP1-like protein 4 [K03094]
- 107772501: SKP1-like protein 1A [K03094]
- 107773230: SKP1-like protein 11 [K03094]
- 107775681: SKP1-like protein 1A [K03094]
- 107777586: SKP1-like protein 11 [K03094]
- 107781709: SKP1-like protein 11 [K03094]
- 107781710: SKP1-like protein 12 [K03094]
- 107786549: SKP1-like protein 1A [K03094]
- 107787797: SKP1-like protein 11 [K03094]
- 107789974: SKP1-like protein 1A [K03094]
- 107794082: SKP1-like protein 11 [K03094]
- 107794237: SKP1-like protein 1B [K03094]
- 107796822: SKP1-like protein 1B [K03094]
- 107798377: SKP1-like protein 11 [K03094]
- 107805703: SKP1-like protein 1B [K03094]
- 107808698: SKP1-like protein 11 [K03094]
- 107808699: SKP1-like protein 11 [K03094]
- 107810125: SKP1-like protein 11 [K03094]
- 107811193: SKP1-like protein 11 [K03094]
- 107811202: SKP1-like protein 11 [K03094]
- 107812884: SKP1-like protein 1A [K03094]
- 107815421: SKP1-like protein 11 [K03094]
- 107817855: SKP1-like protein 11 [K03094]
- 107819036: SKP1-like protein 1B [K03094]
- 107819038: SKP1-like protein 11 [K03094]
- 107819327: SKP1-like protein 6 [K03094]
- 107822228: SKP1-like protein 11 [K03094]
- 107822272: SKP1-like protein 1B [K03094]
- 107822281: E3 ubiquitin ligase complex SCF subunit sconC-like [K03094]
- 107823572: SKP1-like protein 12 [K03094]
- 107827078: SKP1-like protein 1B [K03094]
- 107827079: SKP1-like protein 1A [K03094]
- 107786522: ubiquitin-activating enzyme E1 1-like [K03178; EC 6.2.1.45]
- 107793857: ubiquitin-activating enzyme E1 1-like [K03178; EC 6.2.1.45]
- UBA1 (107816375): ubiquitin-activating enzyme E1 1-like [K03178; EC 6.2.1.45]
- 107829766: ubiquitin-activating enzyme E1 1-like [K03178; EC 6.2.1.45]
- 107770609: cullin-1 [K03347]
- 107772467: anaphase-promoting complex subunit 1-like isoform X1 [K03348]
- 107793796: anaphase-promoting complex subunit 1-like [K03348]
- 107823023: anaphase-promoting complex subunit 1-like [K03348]
- 107775835: anaphase-promoting complex subunit 2-like [K03349]
- 107804103: anaphase-promoting complex subunit 2-like [K03349]
- Cdc27B (107812538): cell division cycle protein 27 homolog B-like [K03350]
- Cdc27B (107825224): cell division cycle protein 27 homolog B-like [K03350]
- 107771175: anaphase-promoting complex subunit 4-like [K03351]
- 107831050: anaphase-promoting complex subunit 4-like [K03351]
- 107774517: anaphase-promoting complex subunit 5 [K03352]
- 107784331: anaphase-promoting complex subunit 5-like [K03352]
- 107808551: anaphase-promoting complex subunit 5-like [K03352]
- 107777012: anaphase-promoting complex subunit 6-like [K03353]
- 107790682: anaphase-promoting complex subunit 6-like [K03353]
- 107779801: anaphase-promoting complex subunit 7-like [K03354]
- 107801976: anaphase-promoting complex subunit 7-like [K03354]
- 107793406: anaphase-promoting complex subunit 8-like [K03355]
- 107800882: anaphase-promoting complex subunit 8-like [K03355]
- 107768729: anaphase-promoting complex subunit 10 [K03357]
- 107793737: anaphase-promoting complex subunit 10-like [K03357]
- 107784310: anaphase-promoting complex subunit 11 [K03358]
- 107815065: anaphase-promoting complex subunit 11-like [K03358]
- 107773142: cell division cycle 20.2, cofactor of APC complex-like [K03363]
- 107779511: cell division cycle 20.2, cofactor of APC complex-like [K03363]
- 107780484: cell division cycle 20.3, cofactor of APC complex-like [K03363]
- 107781340: cell division cycle 20.5, cofactor of APC complex-like [K03363]
- 107797697: cell division cycle 20.1, cofactor of APC complex-like [K03363]
- 107821688: cell division cycle 20.1, cofactor of APC complex-like [K03363]
- 107823939: cell division cycle 20.2, cofactor of APC complex-like [K03363]
- 107819766: protein FIZZY-RELATED 2-like [K03364]
- 107759896: RING-box protein 1a [K03868; EC 2.3.2.32]
- 107776199: RING-box protein 1a-like [K03868; EC 2.3.2.32]
- 107780326: RING-box protein 1a-like [K03868; EC 2.3.2.32]
- 107784644: RING-box protein 1a-like [K03868; EC 2.3.2.32]
- 107824015: RING-box protein 1a-like [K03868; EC 2.3.2.32]
- 107829306: RING-box protein 1a-like [K03868; EC 2.3.2.32]
- 142162915: RING-box protein 1a-like [K03868; EC 2.3.2.32]
- 107768960: cullin-3A-like isoform X1 [K03869]
- 107780807: cullin-3A [K03869]
- 107796207: cullin-3A-like isoform X1 [K03869]
- 107814473: cullin-3A-like [K03869]
- 107789763: uncharacterized protein LOC107789763 [K03872]
- 107829727: uncharacterized protein LOC107829727 [K03872]
- 107776317: uncharacterized protein LOC107776317 isoform X1 [K03873]
- 107807600: uncharacterized protein LOC107807600 [K03873]
- 107810311: uncharacterized protein LOC107810311 [K03873]
- 107828643: uncharacterized protein LOC107828643 [K03873]
- 107775581: F-box protein SKP2A-like [K03875]
- 107783609: F-box protein SKP2A [K03875]
- 107759158: E3 ubiquitin-protein ligase SINAT2-like [K04506; EC 2.3.2.27]
- 107761452: E3 ubiquitin-protein ligase SINAT5-like [K04506; EC 2.3.2.27]
- 107763129: E3 ubiquitin-protein ligase SINAT3-like [K04506; EC 2.3.2.27]
- 107773987: E3 ubiquitin-protein ligase SINAT2-like [K04506; EC 2.3.2.27]
- 107784733: E3 ubiquitin-protein ligase SINAT5-like [K04506; EC 2.3.2.27]
- 107786948: E3 ubiquitin-protein ligase SINAT5-like [K04506; EC 2.3.2.27]
- 107787565: E3 ubiquitin-protein ligase SINAT5-like [K04506; EC 2.3.2.27]
- 107791103: E3 ubiquitin-protein ligase SINAT2-like [K04506; EC 2.3.2.27]
- 107794971: E3 ubiquitin-protein ligase SINAT3-like [K04506; EC 2.3.2.27]
- 107802688: E3 ubiquitin-protein ligase SINAT3-like [K04506; EC 2.3.2.27]
- 107807857: E3 ubiquitin-protein ligase SINAT5-like [K04506; EC 2.3.2.27]
- 107810964: E3 ubiquitin-protein ligase SINA-like 7 [K04506; EC 2.3.2.27]
- 107813417: putative E3 ubiquitin-protein ligase SINAT1 [K04506; EC 2.3.2.27]
- 107820345: E3 ubiquitin-protein ligase SINAT5-like [K04506; EC 2.3.2.27]
- 107825750: putative E3 ubiquitin-protein ligase SINAT1 [K04506; EC 2.3.2.27]
- 107825820: E3 ubiquitin-protein ligase SINA-like 10 [K04506; EC 2.3.2.27]
- 107825821: E3 ubiquitin-protein ligase SINA-like 10 [K04506; EC 2.3.2.27]
- 107827560: E3 ubiquitin-protein ligase SINAT3-like [K04506; EC 2.3.2.27]
- 107762511: ubiquitin-conjugating enzyme E2 34-like [K04554; EC 2.3.2.23]
- 107775245: ubiquitin-conjugating enzyme E2 34-like [K04554; EC 2.3.2.23]
- 107788956: ubiquitin-conjugating enzyme E2 34-like [K04554; EC 2.3.2.23]
- 107790696: ubiquitin-conjugating enzyme E2 34-like [K04554; EC 2.3.2.23]
- 107794380: ubiquitin-conjugating enzyme E2 27-like [K04649; EC 2.3.2.23]
- 107803861: ubiquitin-conjugating enzyme E2 27-like [K04649; EC 2.3.2.23]
- 107810677: ubiquitin-conjugating enzyme E2 27-like [K04649; EC 2.3.2.23]
- 107815862: ubiquitin-conjugating enzyme E2 27-like [K04649; EC 2.3.2.23]
- 107778433: E4 SUMO-protein ligase PIAL2-like [K04706; EC 2.3.2.-]
- 107781111: E4 SUMO-protein ligase PIAL2-like [K04706; EC 2.3.2.-]
- 107777365: ubiquitin-conjugating enzyme E2 19-like [K06688; EC 2.3.2.23]
- 107782018: ubiquitin-conjugating enzyme E2 20-like [K06688; EC 2.3.2.23]
- 107760016: ubiquitin-conjugating enzyme E2 28-like [K06689; EC 2.3.2.23]
- 107767831: ubiquitin-conjugating enzyme E2 28-like [K06689; EC 2.3.2.23]
- 107768053: ubiquitin-conjugating enzyme E2 28-like [K06689; EC 2.3.2.23]
- 107768369: ubiquitin-conjugating enzyme E2 10-like [K06689; EC 2.3.2.23]
- 107769787: ubiquitin-conjugating enzyme E2 28-like [K06689; EC 2.3.2.23]
- 107770438: ubiquitin-conjugating enzyme E2-17 kDa [K06689; EC 2.3.2.23]
- 107777419: SUMO-conjugating enzyme UBC9-like [K06689; EC 2.3.2.23]
- 107781334: ubiquitin-conjugating enzyme E2 28-like [K06689; EC 2.3.2.23]
- 107781944: ubiquitin-conjugating enzyme E2-17 kDa-like [K06689; EC 2.3.2.23]
- 107782023: ubiquitin-conjugating enzyme E2-17 kDa-like [K06689; EC 2.3.2.23]
- 107785428: ubiquitin-conjugating enzyme E2-17 kDa [K06689; EC 2.3.2.23]
- 107787848: ubiquitin-conjugating enzyme E2 10-like [K06689; EC 2.3.2.23]
- 107788577: ubiquitin-conjugating enzyme E2-17 kDa-like [K06689; EC 2.3.2.23]
- 107788724: ubiquitin-conjugating enzyme E2 5B-like [K06689; EC 2.3.2.23]
- 107789547: ubiquitin-conjugating enzyme E2 5B-like [K06689; EC 2.3.2.23]
- 107791260: ubiquitin-conjugating enzyme E2-17 kDa-like [K06689; EC 2.3.2.23]
- 107804146: ubiquitin-conjugating enzyme E2 28-like [K06689; EC 2.3.2.23]
- 107804942: SUMO-conjugating enzyme UBC9-like [K06689; EC 2.3.2.23]
- 107806522: ubiquitin-conjugating enzyme E2 28-like [K06689; EC 2.3.2.23]
- 107807653: ubiquitin-conjugating enzyme E2-17 kDa-like [K06689; EC 2.3.2.23]
- 107810910: ubiquitin-conjugating enzyme E2-17 kDa-like [K06689; EC 2.3.2.23]
- 107820910: ubiquitin-conjugating enzyme E2 28-like [K06689; EC 2.3.2.23]
- 107828200: ubiquitin-conjugating enzyme E2 28-like [K06689; EC 2.3.2.23]
- 107802031: E3 ubiquitin-protein ligase CHIP-like [K09561; EC 2.3.2.27]
- 107804476: E3 ubiquitin-protein ligase CHIP-like [K09561; EC 2.3.2.27]
- 107819954: E3 ubiquitin-protein ligase CHIP-like [K09561; EC 2.3.2.27]
- 107821091: E3 ubiquitin-protein ligase CHIP [K09561; EC 2.3.2.27]
- 107826895: E3 ubiquitin-protein ligase CHIP-like [K09561; EC 2.3.2.27]
- 107759199: protein DAMAGED DNA-BINDING 2 [K10140]
- 107760564: protein DAMAGED DNA-BINDING 2-like [K10140]
- 107764723: E3 ubiquitin-protein ligase COP1-like [K10143; EC 2.3.2.27]
- 107773326: E3 ubiquitin-protein ligase COP1-like [K10143; EC 2.3.2.27]
- 107775268: E3 ubiquitin-protein ligase COP1-like [K10143; EC 2.3.2.27]
- 107778287: WD repeat-containing protein RUP2-like [K10143; EC 2.3.2.27]
- 107792543: E3 ubiquitin-protein ligase COP1-like [K10143; EC 2.3.2.27]
- 107811264: E3 ubiquitin-protein ligase COP1-like [K10143; EC 2.3.2.27]
- 107821340: E3 ubiquitin-protein ligase COP1-like [K10143; EC 2.3.2.27]
- 107827195: E3 ubiquitin-protein ligase COP1-like [K10143; EC 2.3.2.27]
- 107831140: WD repeat-containing protein RUP2-like [K10143; EC 2.3.2.27]
- 107770191: E3 ubiquitin-protein ligase MIEL1-like [K10144; EC 2.3.2.27]
- 107777488: E3 ubiquitin-protein ligase MIEL1-like [K10144; EC 2.3.2.27]
- 107794025: E3 ubiquitin-protein ligase MIEL1-like [K10144; EC 2.3.2.27]
- 107802787: E3 ubiquitin-protein ligase MIEL1-like [K10144; EC 2.3.2.27]
- 107806262: E3 ubiquitin-protein ligase MIEL1-like [K10144; EC 2.3.2.27]
- 107806785: E3 ubiquitin-protein ligase MIEL1-like [K10144; EC 2.3.2.27]
- 107810920: E3 ubiquitin-protein ligase MIEL1-like [K10144; EC 2.3.2.27]
- 107814327: E3 ubiquitin-protein ligase MIEL1-like [K10144; EC 2.3.2.27]
- 107814949: E3 ubiquitin-protein ligase MIEL1-like [K10144; EC 2.3.2.27]
- 107815787: E3 ubiquitin-protein ligase MIEL1-like [K10144; EC 2.3.2.27]
- 107817603: E3 ubiquitin-protein ligase MIEL1-like [K10144; EC 2.3.2.27]
- 107769413: WD repeat-containing protein ATCSA-1 [K10570]
- 107816950: WD repeat-containing protein ATCSA-1 isoform X1 [K10570]
- Ntubc2 (107772211): ubiquitin-conjugating enzyme E2 2-like [K10573; EC 2.3.2.23]
- 107775817: ubiquitin-conjugating enzyme E2 2-like [K10573; EC 2.3.2.23]
- 107806064: ubiquitin-conjugating enzyme E2 2-like [K10573; EC 2.3.2.23]
- 107807136: ubiquitin-conjugating enzyme E2 2 [K10573; EC 2.3.2.23]
- 107808181: ubiquitin-conjugating enzyme E2 2-like [K10573; EC 2.3.2.23]
- 107810039: ubiquitin-conjugating enzyme E2 2-like [K10573; EC 2.3.2.23]
- 107812668: ubiquitin-conjugating enzyme E2 2-like [K10573; EC 2.3.2.23]
- ubc2-1 (107816778): ubiquitin-conjugating enzyme E2 2-like [K10573; EC 2.3.2.23]
- 107822697: ubiquitin-conjugating enzyme E2 2-like [K10573; EC 2.3.2.23]
- 107822990: ubiquitin-conjugating enzyme E2 2 [K10573; EC 2.3.2.23]
- 107767930: ubiquitin-conjugating enzyme E2 7-like [K10575; EC 2.3.2.23]
- 107774391: ubiquitin-conjugating enzyme E2 7-like [K10575; EC 2.3.2.23]
- 107784606: ubiquitin-conjugating enzyme E2 7 [K10575; EC 2.3.2.23]
- 107809255: ubiquitin-conjugating enzyme E2 7-like [K10575; EC 2.3.2.23]
- 107819396: ubiquitin-conjugating enzyme E2 7 [K10575; EC 2.3.2.23]
- 107820117: ubiquitin-conjugating enzyme E2 7-like [K10575; EC 2.3.2.23]
- 107761315: ubiquitin-conjugating enzyme E2 4-like [K10576; EC 2.3.2.23]
- 107778413: ubiquitin-conjugating enzyme E2-23 kDa-like [K10576; EC 2.3.2.23]
- 107788813: ubiquitin-conjugating enzyme E2-23 kDa-like [K10576; EC 2.3.2.23]
- 107793496: ubiquitin-conjugating enzyme E2-23 kDa-like [K10576; EC 2.3.2.23]
- 107794743: ubiquitin-conjugating enzyme E2-23 kDa-like [K10576; EC 2.3.2.23]
- 107795844: ubiquitin-conjugating enzyme E2-23 kDa-like [K10576; EC 2.3.2.23]
- 107798708: ubiquitin-conjugating enzyme E2-23 kDa-like [K10576; EC 2.3.2.23]
- 107810175: ubiquitin-conjugating enzyme E2 4-like [K10576; EC 2.3.2.23]
- 107761981: SUMO-conjugating enzyme SCE1 [K10577]
- 107765526: SUMO-conjugating enzyme SCE1-like [K10577]
- 107796946: SUMO-conjugating enzyme SCE1-like [K10577]
- 107766688: ubiquitin-conjugating enzyme E2 32-like [K10578; EC 2.3.2.23]
- 107775987: ubiquitin-conjugating enzyme E2 32-like [K10578; EC 2.3.2.23]
- 107762697: NEDD8-conjugating enzyme Ubc12-like [K10579; EC 2.3.2.34]
- 107767571: probable NEDD8-conjugating enzyme Ubc12-like [K10579; EC 2.3.2.34]
- 107770700: probable NEDD8-conjugating enzyme Ubc12-like [K10579; EC 2.3.2.34]
- 107772913: probable NEDD8-conjugating enzyme Ubc12-like [K10579; EC 2.3.2.34]
- 107774225: NEDD8-conjugating enzyme Ubc12 [K10579; EC 2.3.2.34]
- 107782392: NEDD8-conjugating enzyme Ubc12-like [K10579; EC 2.3.2.34]
- 107785426: NEDD8-conjugating enzyme Ubc12-like [K10579; EC 2.3.2.34]
- 107823598: NEDD8-conjugating enzyme Ubc12 [K10579; EC 2.3.2.34]
- Fni3 (107763735): ubiquitin-conjugating enzyme E2 35 [K10580; EC 2.3.2.23]
- 107789165: ubiquitin-conjugating enzyme E2 36 [K10580; EC 2.3.2.23]
- Ubc13-2 (107817127): ubiquitin-conjugating enzyme E2 36 [K10580; EC 2.3.2.23]
- 107817632: ubiquitin-conjugating enzyme E2 35 [K10580; EC 2.3.2.23]
- 107775542: putative ubiquitin-conjugating enzyme E2 38 [K10581; EC 2.3.2.24]
- 107789970: probable ubiquitin-conjugating enzyme E2 23 [K10581; EC 2.3.2.24]
- 107792179: putative ubiquitin-conjugating enzyme E2 38 [K10581; EC 2.3.2.24]
- 107801604: probable ubiquitin-conjugating enzyme E2 26 [K10581; EC 2.3.2.24]
- 107808318: putative ubiquitin-conjugating enzyme E2 38 [K10581; EC 2.3.2.24]
- 107811493: probable ubiquitin-conjugating enzyme E2 24 [K10581; EC 2.3.2.24]
- 107812248: probable ubiquitin-conjugating enzyme E2 23 [K10581; EC 2.3.2.24]
- 107812737: uncharacterized LOC107812737 [K10581; EC 2.3.2.24]
- 107817450: probable ubiquitin-conjugating enzyme E2 25 [K10581; EC 2.3.2.24]
- 107818475: probable ubiquitin-conjugating enzyme E2 24 [K10581; EC 2.3.2.24]
- 107821991: uncharacterized LOC107821991 [K10581; EC 2.3.2.24]
- 107832816: putative ubiquitin-conjugating enzyme E2 38 [K10581; EC 2.3.2.24]
- 107761762: ubiquitin-conjugating enzyme E2 22-like [K10583; EC 2.3.2.23]
- 107815172: ubiquitin-conjugating enzyme E2 22-like [K10583; EC 2.3.2.23]
- 107791354: E3 ubiquitin-protein ligase UPL7-like [K10588; EC 2.3.2.26]
- 107829835: E3 ubiquitin-protein ligase UPL7-like [K10588; EC 2.3.2.26]
- 107792520: E3 ubiquitin-protein ligase UPL6 [K10589; EC 2.3.2.26]
- 107813587: E3 ubiquitin-protein ligase UPL6-like [K10589; EC 2.3.2.26]
- 107763564: E3 ubiquitin-protein ligase UPL3-like [K10590; EC 2.3.2.26]
- 107767217: E3 ubiquitin-protein ligase UPL3 [K10590; EC 2.3.2.26]
- 107782760: E3 ubiquitin-protein ligase UPL3-like [K10590; EC 2.3.2.26]
- 107785213: E3 ubiquitin-protein ligase UPL4-like [K10590; EC 2.3.2.26]
- 107791414: E3 ubiquitin-protein ligase UPL3-like [K10590; EC 2.3.2.26]
- 107798409: E3 ubiquitin-protein ligase UPL3-like [K10590; EC 2.3.2.26]
- 107821932: E3 ubiquitin-protein ligase UPL4-like [K10590; EC 2.3.2.26]
- 107785026: E3 ubiquitin-protein ligase UPL2-like [K10592; EC 2.3.2.26]
- 107791675: E3 ubiquitin-protein ligase UPL1-like [K10592; EC 2.3.2.26]
- 107803669: E3 ubiquitin-protein ligase UPL1-like [K10592; EC 2.3.2.26]
- 107806692: E3 ubiquitin-protein ligase UPL2-like [K10592; EC 2.3.2.26]
- 107777862: probable ubiquitin conjugation factor E4 [K10597; EC 2.3.2.27]
- 107827966: probable ubiquitin conjugation factor E4 [K10597; EC 2.3.2.27]
- 107793942: peptidyl-prolyl cis-trans isomerase CYP65-like [K10598; EC 5.2.1.8]
- 107801136: peptidyl-prolyl cis-trans isomerase CYP65-like [K10598; EC 5.2.1.8]
- 107764234: pre-mRNA-processing factor 19-like [K10599; EC 2.3.2.27]
- 107769884: pre-mRNA-processing factor 19 homolog 1-like [K10599; EC 2.3.2.27]
- 107775142: pre-mRNA-processing factor 19 homolog 1-like [K10599; EC 2.3.2.27]
- 107808480: pre-mRNA-processing factor 19-like [K10599; EC 2.3.2.27]
- 107766763: ERAD-associated E3 ubiquitin-protein ligase HRD1B-like [K10601; EC 2.3.2.27]
- 107778015: ERAD-associated E3 ubiquitin-protein ligase HRD1B-like [K10601; EC 2.3.2.27]
- 107781322: ERAD-associated E3 ubiquitin-protein ligase HRD1B-like [K10601; EC 2.3.2.27]
- 107832607: ERAD-associated E3 ubiquitin-protein ligase HRD1A-like [K10601; EC 2.3.2.27]
- 107795080: E3 ubiquitin-protein ligase FANCL-like [K10606; EC 2.3.2.27]
- 107824409: E3 ubiquitin-protein ligase FANCL-like [K10606; EC 2.3.2.27]
- 107770797: cullin-4-like [K10609]
- 107825351: cullin-4-like [K10609]
- 107763306: LOW QUALITY PROTEIN: DNA damage-binding protein 1 [K10610]
- 107767432: DNA damage-binding protein 1 isoform X1 [K10610]
- 107797933: DNA damage-binding protein 1 [K10610]
- 107767527: SUMO-activating enzyme subunit 1B-1-like [K10684; EC 6.2.1.45]
- 107772135: SUMO-activating enzyme subunit 1B-1-like [K10684; EC 6.2.1.45]
- 107776804: SUMO-activating enzyme subunit 1B-1-like [K10684; EC 6.2.1.45]
- 107831548: SUMO-activating enzyme subunit 1B-1-like [K10684; EC 6.2.1.45]
- 107832306: SUMO-activating enzyme subunit 1B-1-like [K10684; EC 6.2.1.45]
- 107765192: SUMO-activating enzyme subunit 2-like [K10685; EC 6.2.1.45]
- 107822439: SUMO-activating enzyme subunit 2-like [K10685; EC 6.2.1.45]
- 107811436: NEDD8-activating enzyme E1 catalytic subunit [K10686; EC 6.2.1.64]
- 107759180: probable ubiquitin-conjugating enzyme E2 18 [K10688; EC 2.3.2.23, 2.3.2.25]
- 107769767: probable ubiquitin-conjugating enzyme E2 16 [K10688; EC 2.3.2.23, 2.3.2.25]
- 107776491: probable ubiquitin-conjugating enzyme E2 18 [K10688; EC 2.3.2.23, 2.3.2.25]
- 107796639: probable ubiquitin-conjugating enzyme E2 18 [K10688; EC 2.3.2.23, 2.3.2.25]
- 107799066: probable ubiquitin-conjugating enzyme E2 18 [K10688; EC 2.3.2.23, 2.3.2.25]
- 107824081: probable ubiquitin-conjugating enzyme E2 16 [K10688; EC 2.3.2.23, 2.3.2.25]
- 107824880: probable ubiquitin-conjugating enzyme E2 18 [K10688; EC 2.3.2.23, 2.3.2.25]
- 107816818: uncharacterized LOC107816818 [K12456]
- 107816141: constitutive photomorphogenesis protein 10 [K20217; EC 2.3.2.23]

This pathway is Ubiquitin mediated proteolysis - Nicotiana tabacum (common tobacco).
KEGG pathway nta04120
Class: Genetic Information Processing > Folding, sorting and degradation

Protein ubiquitination plays an important role in eukaryotic cellular processes. It mainly functions as a signal for 26S proteasome dependent protein degradation. The addition of ubiquitin to proteins being degraded is performed by a reaction cascade consisting of three enzymes, named E1 (ubiquitin activating enzyme), E2 (ubiquitin conjugating enzyme), and E3 (ubiquitin ligase). Each E3 has specificity to its substrate, or proteins to be targeted by ubiquitination. Many E3s are discovered in eukaryotes and they are classified into four types: HECT type, U-box type, single RING-finger type, and multi-subunit RING-finger type. Multi-subunit RING-finger E3s are exemplified by cullin-Rbx E3s and APC/C. They consist of a RING-finger-containing subunit (RBX1 or RBX2) that functions to bind E2s, a scaffold-like cullin molecule, adaptor proteins, and a target recognizing subunit that binds substrates.
